# Lipoic acid metabolism - Xiphophorus maculatus (southern platyfish)
KEGG pathway xma00785
Organism: Xiphophorus maculatus (southern platyfish) (Eukaryotes > Animals > Fishes > other Teleostei)
The steps and any description are KEGG's general ones. This genome's genes are matched to them by orthology.
Class: Metabolism > Metabolism of cofactors and vitamins

Pyruvate oxidation, pyruvate => acetyl-CoA (module M00307, complete in this genome):
1. Pyruvate + Thiamin diphosphate => 2-(alpha-Hydroxyethyl)thiamine diphosphate. Pyruvate + Thiamin diphosphate <=> 2-(alpha-Hydroxyethyl)thiamine diphosphate + CO2 (R00014, EC 1.2.4.1). Catalysed by pyruvate dehydrogenase E1 component subunit alpha: pdha1a (102234273), pdha1b (102235438); pyruvate dehydrogenase E1 component subunit beta: pdhb (102235696).
2. 2-(alpha-Hydroxyethyl)thiamine diphosphate + Enzyme N6-(lipoyl)lysine <=> [Dihydrolipoyllysine-residue acetyltransferase] S-acetyldihydrolipoyllysine + Thiamin diphosphate (R03270, EC 1.2.4.1). Catalysed by pyruvate dehydrogenase E1 component subunit alpha: pdha1a, pdha1b; pyruvate dehydrogenase E1 component subunit beta: pdhb.
3. [Dihydrolipoyllysine-residue acetyltransferase] S-acetyldihydrolipoyllysine => Acetyl-CoA + Enzyme N6-(dihydrolipoyl)lysine. Acetyl-CoA + Enzyme N6-(dihydrolipoyl)lysine <=> CoA + [Dihydrolipoyllysine-residue acetyltransferase] S-acetyldihydrolipoyllysine (R02569, EC 2.3.1.12). Catalysed by pyruvate dehydrogenase E2 component (dihydrolipoyllysine-residue acetyltransferase): dlat (102229688).
Alternative to steps 1-3: Pyruvate => Acetyl-CoA. Pyruvate + CoA + NAD+ <=> Acetyl-CoA + CO2 + NADH + H+ (R00209, EC 1.2.1.104). Catalysed by pyruvate dehydrogenase E1 component subunit alpha: pdha1a, pdha1b; pyruvate dehydrogenase E1 component subunit beta: pdhb; dihydrolipoyl dehydrogenase: dldh (102216539); pyruvate dehydrogenase E2 component (dihydrolipoyllysine-residue acetyltransferase): dlat.
4. Enzyme N6-(dihydrolipoyl)lysine <=> Enzyme N6-(lipoyl)lysine. Enzyme N6-(dihydrolipoyl)lysine + NAD+ <=> Enzyme N6-(lipoyl)lysine + NADH + H+ (R07618, EC 1.8.1.4). Catalysed by dihydrolipoyl dehydrogenase: dldh.

Glycine cleavage system (module M00621, complete in this genome):
1. Glycine + Lipoylprotein <=> [Protein]-S8-aminomethyldihydrolipoyllysine + CO2 (R03425, EC 1.4.4.2). Catalysed by glycine cleavage system P protein (glycine dehydrogenase): gldc (102217513).
2. [Protein]-S8-aminomethyldihydrolipoyllysine + Tetrahydrofolate <=> Dihydrolipoylprotein + 5,10-Methylenetetrahydrofolate + Ammonia (R04125, EC 2.1.2.10). Catalysed by glycine cleavage system T protein (aminomethyltransferase): amt (102236236).
3. Dihydrolipoylprotein <=> Lipoylprotein. Dihydrolipoylprotein + NAD+ <=> Lipoylprotein + NADH + H+ (R03815, EC 1.8.1.4). Catalysed by dihydrolipoyl dehydrogenase: dldh.
4. From the substrate of step 2: Glycine + Tetrahydrofolate => Ammonia + 5,10-Methylenetetrahydrofolate. Glycine + Tetrahydrofolate + NAD+ <=> 5,10-Methylenetetrahydrofolate + Ammonia + CO2 + NADH + H+ (R01221, EC 1.4.1.27). Catalysed by glycine cleavage system P protein (glycine dehydrogenase): gldc; dihydrolipoyl dehydrogenase: dldh; glycine cleavage system T protein (aminomethyltransferase): amt; glycine cleavage system H protein: gcshb (102224598), 102236747.

Lipoic acid biosynthesis, animals and bacteria, octanoyl-ACP => dihydrolipoyl-H => dihydrolipoyl-E2 (module M00883, complete in this genome):
1. Octanoyl-[acp] => [Glycine cleavage system H]-N6-octanoyl-L-lysine. Octanoyl-[acp] + Glycine cleavage system H <=> [Glycine cleavage system H]-N6-octanoyl-L-lysine + Acyl-carrier protein (R12428, EC 2.3.1.181). Catalysed by lipoyl(octanoyl) transferase 2: lipt2 (102228342).
2. [Glycine cleavage system H]-N6-octanoyl-L-lysine => Dihydrolipoylprotein. [Glycine cleavage system H]-N6-octanoyl-L-lysine + [Fe-S] cluster scaffold protein carrying a [4Fe-4S]2+ cluster + 2 S-Adenosyl-L-methionine + 2 Reduced [2Fe-2S] ferredoxin + 8 H+ <=> Dihydrolipoylprotein + [Fe-S] cluster scaffold protein + 2 Hydrogen sulfide + 4 Fe2+ + 2 L-Methionine + 2 5'-Deoxyadenosine + 2 Oxidized [2Fe-2S] ferredoxin (R12424, EC 2.8.1.8). Catalysed by lipoyl synthase: lias (102218811).
3. Dihydrolipoylprotein => Enzyme N6-(dihydrolipoyl)lysine. Dihydrolipoylprotein + Lipoyl-carrier protein E2 <=> Glycine cleavage system H + Enzyme N6-(dihydrolipoyl)lysine (R12432, EC 2.3.1.204). Catalysed by lipoyltransferase 1: lipt1 (102235258).

Lipoic acid biosynthesis, plants and bacteria, octanoyl-ACP => dihydrolipoyl-E2/H (module M00881, partly present):
1. Octanoyl-[acp] => [Lipoyl-carrier protein E2]-N6-octanoyl-L-lysine. Octanoyl-[acp] + Lipoyl-carrier protein E2 <=> [Lipoyl-carrier protein E2]-N6-octanoyl-L-lysine + Acyl-carrier protein (R12427, EC 2.3.1.181). Catalysed by lipoyltransferase 1: lipt1.
2. [Lipoyl-carrier protein E2]-N6-octanoyl-L-lysine => Enzyme N6-(dihydrolipoyl)lysine. [Lipoyl-carrier protein E2]-N6-octanoyl-L-lysine + [Fe-S] cluster scaffold protein carrying a [4Fe-4S]2+ cluster + 2 S-Adenosyl-L-methionine + 2 Reduced [2Fe-2S] ferredoxin + 8 H+ <=> Enzyme N6-(dihydrolipoyl)lysine + [Fe-S] cluster scaffold protein + 2 Hydrogen sulfide + 4 Fe2+ + 2 L-Methionine + 2 5'-Deoxyadenosine + 2 Oxidized [2Fe-2S] ferredoxin (R12423, EC 2.8.1.8). Catalysed by lipoyl synthase: lias.
3. From the substrate of step 1: Octanoyl-[acp] => [Glycine cleavage system H]-N6-octanoyl-L-lysine. Reaction R12428 (lipt2), as in step 1 of module M00883.
4. [Glycine cleavage system H]-N6-octanoyl-L-lysine => Dihydrolipoylprotein. Reaction R12424 (lias), as in step 2 of module M00883.

Further reactions:
Links Enzyme N6-(dihydrolipoyl)lysine + 2-Methylpropanoyl-CoA and [Dihydrolipoyllysine-residue (2-methylpropanoyl)transferase] S-(2-methylpropanoyl)dihydrolipoyllysine. 2-Methylpropanoyl-CoA + Enzyme N6-(dihydrolipoyl)lysine <=> CoA + [Dihydrolipoyllysine-residue (2-methylpropanoyl)transferase] S-(2-methylpropanoyl)dihydrolipoyllysine (R02662, EC 2.3.1.168). Catalysed by 2-oxoisovalerate dehydrogenase E2 component (dihydrolipoyl transacylase): dbt (102231726).
Links Enzyme N6-(dihydrolipoyl)lysine + (S)-2-Methylbutanoyl-CoA and [Dihydrolipoyllysine-residue (2-methylpropanoyl)transferase] S-(2-methylbutanoyl)dihydrolipoyllysine. (S)-2-Methylbutanoyl-CoA + Enzyme N6-(dihydrolipoyl)lysine <=> CoA + [Dihydrolipoyllysine-residue (2-methylpropanoyl)transferase] S-(2-methylbutanoyl)dihydrolipoyllysine (R03174, EC 2.3.1.168). Catalysed by 2-oxoisovalerate dehydrogenase E2 component (dihydrolipoyl transacylase): dbt.
Links Enzyme N6-(dihydrolipoyl)lysine + 3-Methylbutanoyl-CoA and [Dihydrolipoyllysine-residue (2-methylpropanoyl)transferase] S-(3-methylbutanoyl)dihydrolipoyllysine. 3-Methylbutanoyl-CoA + Enzyme N6-(dihydrolipoyl)lysine <=> CoA + [Dihydrolipoyllysine-residue (2-methylpropanoyl)transferase] S-(3-methylbutanoyl)dihydrolipoyllysine (R04097, EC 2.3.1.168). Catalysed by 2-oxoisovalerate dehydrogenase E2 component (dihydrolipoyl transacylase): dbt.
2-Oxoglutarate + Thiamin diphosphate => 3-Carboxy-1-hydroxypropyl-ThPP. 2-Oxoglutarate + Thiamin diphosphate <=> 3-Carboxy-1-hydroxypropyl-ThPP + CO2 (R00621, EC 1.2.4.2). Catalysed by 2-oxoglutarate dehydrogenase E1 component: ogdha (102216455), ogdhb (102224339).
3-Carboxy-1-hydroxypropyl-ThPP + Enzyme N6-(lipoyl)lysine <=> [Dihydrolipoyllysine-residue succinyltransferase] S-succinyldihydrolipoyllysine + Thiamin diphosphate (R03316, EC 1.2.4.2). Catalysed by 2-oxoglutarate dehydrogenase E1 component: ogdha, ogdhb.
Links Thiamin diphosphate + 3-Methyl-2-oxobutanoic acid and 2-Methyl-1-hydroxypropyl-ThPP. 3-Methyl-2-oxobutanoic acid + Thiamin diphosphate <=> 2-Methyl-1-hydroxypropyl-ThPP + CO2 (R07599, EC 1.2.4.4). Catalysed by 2-oxoisovalerate dehydrogenase E1 component subunit alpha: bckdha (102219548); 2-oxoisovalerate dehydrogenase E1 component subunit beta: bckdhb (102217625).
Links 2-Methyl-1-hydroxypropyl-ThPP + Enzyme N6-(lipoyl)lysine and Thiamin diphosphate + [Dihydrolipoyllysine-residue (2-methylpropanoyl)transferase] S-(2-methylpropanoyl)dihydrolipoyllysine. 2-Methyl-1-hydroxypropyl-ThPP + Enzyme N6-(lipoyl)lysine <=> [Dihydrolipoyllysine-residue (2-methylpropanoyl)transferase] S-(2-methylpropanoyl)dihydrolipoyllysine + Thiamin diphosphate (R07600, EC 1.2.4.4). Catalysed by 2-oxoisovalerate dehydrogenase E1 component subunit alpha: bckdha; 2-oxoisovalerate dehydrogenase E1 component subunit beta: bckdhb.
Links Thiamin diphosphate + 4-Methyl-2-oxopentanoate and 3-Methyl-1-hydroxybutyl-ThPP. 4-Methyl-2-oxopentanoate + Thiamin diphosphate <=> 3-Methyl-1-hydroxybutyl-ThPP + CO2 (R07601, EC 1.2.4.4). Catalysed by 2-oxoisovalerate dehydrogenase E1 component subunit alpha: bckdha; 2-oxoisovalerate dehydrogenase E1 component subunit beta: bckdhb.
Links 3-Methyl-1-hydroxybutyl-ThPP + Enzyme N6-(lipoyl)lysine and Thiamin diphosphate + [Dihydrolipoyllysine-residue (2-methylpropanoyl)transferase] S-(3-methylbutanoyl)dihydrolipoyllysine. 3-Methyl-1-hydroxybutyl-ThPP + Enzyme N6-(lipoyl)lysine <=> [Dihydrolipoyllysine-residue (2-methylpropanoyl)transferase] S-(3-methylbutanoyl)dihydrolipoyllysine + Thiamin diphosphate (R07602, EC 1.2.4.4). Catalysed by 2-oxoisovalerate dehydrogenase E1 component subunit alpha: bckdha; 2-oxoisovalerate dehydrogenase E1 component subunit beta: bckdhb.
Links Thiamin diphosphate + (S)-3-Methyl-2-oxopentanoic acid and 2-Methyl-1-hydroxybutyl-ThPP. (S)-3-Methyl-2-oxopentanoic acid + Thiamin diphosphate <=> 2-Methyl-1-hydroxybutyl-ThPP + CO2 (R07603, EC 1.2.4.4). Catalysed by 2-oxoisovalerate dehydrogenase E1 component subunit alpha: bckdha; 2-oxoisovalerate dehydrogenase E1 component subunit beta: bckdhb.
Links 2-Methyl-1-hydroxybutyl-ThPP + Enzyme N6-(lipoyl)lysine and Thiamin diphosphate + [Dihydrolipoyllysine-residue (2-methylpropanoyl)transferase] S-(2-methylbutanoyl)dihydrolipoyllysine. 2-Methyl-1-hydroxybutyl-ThPP + Enzyme N6-(lipoyl)lysine <=> [Dihydrolipoyllysine-residue (2-methylpropanoyl)transferase] S-(2-methylbutanoyl)dihydrolipoyllysine + Thiamin diphosphate (R07604, EC 1.2.4.4). Catalysed by 2-oxoisovalerate dehydrogenase E1 component subunit alpha: bckdha; 2-oxoisovalerate dehydrogenase E1 component subunit beta: bckdhb.
Thiamin diphosphate + 2-Oxoadipate => 4-Carboxy-1-hydroxybutyryl-ThPP. 2-Oxoadipate + Thiamin diphosphate <=> 4-Carboxy-1-hydroxybutyryl-ThPP + CO2 (R13166, EC 1.2.4.-). Catalysed by 2-oxoadipate dehydrogenase E1 component: dhtkd1 (102229655).
4-Carboxy-1-hydroxybutyryl-ThPP + Enzyme N6-(lipoyl)lysine <=> [Dihydrolipoyllysine-residue succinyltransferase] S-glutaryldihydrolipoyllysine + Thiamin diphosphate (R13167, EC 1.2.4.-). Catalysed by 2-oxoadipate dehydrogenase E1 component: dhtkd1.
[Dihydrolipoyllysine-residue succinyltransferase] S-glutaryldihydrolipoyllysine => Enzyme N6-(dihydrolipoyl)lysine + Glutaryl-CoA. Glutaryl-CoA + Enzyme N6-(dihydrolipoyl)lysine <=> CoA + [Dihydrolipoyllysine-residue succinyltransferase] S-glutaryldihydrolipoyllysine (R02571, EC 2.3.1.61). Catalysed by 2-oxoglutarate dehydrogenase E2 component (dihydrolipoamide succinyltransferase): 102219734, dlst (102220845).
[Dihydrolipoyllysine-residue succinyltransferase] S-succinyldihydrolipoyllysine => Succinyl-CoA + Enzyme N6-(dihydrolipoyl)lysine. Succinyl-CoA + Enzyme N6-(dihydrolipoyl)lysine <=> CoA + [Dihydrolipoyllysine-residue succinyltransferase] S-succinyldihydrolipoyllysine (R02570, EC 2.3.1.61). Catalysed by 2-oxoglutarate dehydrogenase E2 component (dihydrolipoamide succinyltransferase): 102219734, dlst.
Lipoyl-AMP => Enzyme N6-(lipoyl)lysine. Lipoyl-AMP + Lipoyl-carrier protein E2 <=> Enzyme N6-(lipoyl)lysine + AMP (R12450). Catalysed by lipoyltransferase 1: lipt1.

Modules complete in this genome:
Glycine cleavage system (M00621)
Pyruvate oxidation, pyruvate => acetyl-CoA (M00307)
Lipoic acid biosynthesis, eukaryotes, octanoyl-ACP => dihydrolipoyl-H (M00882)
Lipoic acid biosynthesis, animals and bacteria, octanoyl-ACP => dihydrolipoyl-H => dihydrolipoyl-E2 (M00883)
